# Rothmund-Thomson Syndrome Type 2

Organism: Mus musculus
Source: Rat Genome Database disease ontology annotations
Evidence codes: ISO sequence orthology

Genes annotated directly (2):
- Anapc1 (anaphase promoting complex subunit 1): ISO from ClinVar PMID:25741868
- Recql4 (RecQ protein-like 4): ISO from OMIM; ISO from ClinVar PMID:10319867

Identifier: DOID:9005992
Synonyms: Rothmund-Thomson syndrome 2; RTS2
Parent terms: is a Rothmund-Thomson syndrome
